Organism: Brassica napus
Source: PlantRegMap
Method: promoter motif matches that lie in conserved elements or pass the FunTFBS conservation filter

Targets with a functional binding site (FunTFBS) (234):
BnaA01g02470D BnaA01g04840D BnaA01g05040D BnaA01g18330D BnaA01g23230D BnaA02g01350D BnaA02g01980D BnaA02g04500D BnaA02g06330D BnaA02g19940D BnaA02g28900D BnaA02g29110D BnaA03g01110D BnaA03g01850D BNAA03G04060D BnaA03g04110D BnaA03g15400D BnaA03g26400D BnaA03g26840D BnaA03g29070D BnaA03g30420D BnaA03g30570D BnaA03g34850D BnaA03g37160D BnaA03g53000D
BnaA03g59180D BnaA04g05080D BnaA04g06670D BnaA04g10750D BnaA04g10760D BnaA04g28820D BnaA04g29370D BnaA05g01670D BnaA05g05760D BnaA05g08960D BnaA05g11530D BnaA05g16610D BnaA05g27230D BnaA05g35930D BnaA05g36200D BnaA06g08090D BnaA06g09020D BnaA06g11250D BnaA06g13920D BnaA06g14160D BnaA06g16680D BnaA06g24300D BnaA06g29140D BnaA06g33910D BnaA06g35640D
BnaA06g35650D BnaA07g03680D BnaA07g10430D BnaA07g12710D BnaA07g16150D BnaA07g19510D BnaA07g21300D BnaA07g21680D BnaA07g21840D BnaA07g23860D BnaA07g25890D BnaA07g28480D BnaA07g28490D BnaA07g29660D BnaA07g33130D BnaA07g35240D BnaA07g35300D BnaA08g02200D BnaA08g09120D BnaA08g11020D BnaA08g13270D BnaA08g13900D BnaA08g15770D BnaA08g20910D BnaA08g25880D
BnaA08g27340D BnaA08g27350D BnaA08g31230D BnaA09g00180D BnaA09g11970D BnaA09g14390D BnaA09g24270D BnaA09g31700D BnaA09g36870D BnaA09g44800D BnaA09g45330D BNAA09G46020D BnaA09g46030D BnaA09g48370D BnaA09g50000D BnaA09g54920D BnaA10g15380D BnaA10g27470D BnaA10g27950D BnaAnng00840D BnaAnng04530D BnaAnng23040D BnaAnng25900D BnaAnng26140D BnaAnng27620D
BnaAnng40920D BnaC01g02360D BnaC01g03730D BnaC01g07280D BnaC01g13820D BnaC01g22240D BnaC01g27570D BnaC01g36440D BnaC01g41390D BnaC02g02730D BnaC02g03690D BnaC02g05120D BnaC02g09040D BnaC02g23260D BnaC02g40340D BnaC02g45520D BnaC03g01480D BnaC03g05660D BnaC03g05700D BnaC03g05710D BnaC03g17400D BnaC03g21180D BnaC03g22360D BnaC03g22640D BnaC03g31210D
BnaC03g31220D BnaC03g31650D BnaC03g31790D BnaC03g34320D BnaC03g34340D BnaC03g35880D BnaC03g40570D BnaC03g40580D BNAC03G43430D BnaC03g46820D BnaC03g48970D BnaC03g49530D BnaC03g57280D BnaC03g59810D BnaC03g59820D BnaC03g63090D BnaC03g63100D BnaC03g65880D BnaC03g68140D BnaC03g68150D BnaC03g70710D BnaC03g76540D BnaC04g01280D BnaC04g05620D BnaC04g13510D
BnaC04g42060D BnaC04g45600D BnaC04g45880D BnaC04g46190D BnaC04g46200D BNAC04G54240D BnaC04g55770D BnaC05g03210D BnaC05g04680D BnaC05g04730D BnaC05g12140D BnaC05g12790D BnaC05g13840D BnaC05g15340D BnaC05g15520D BnaC05g27360D BnaC05g29220D BnaC05g29230D BnaC05g29240D BnaC05g29940D BnaC05g30500D BnaC05g36830D BnaC05g39630D BnaC05g43300D BnaC05g43310D
BnaC05g47230D BnaC06g00650D BnaC06g10300D BNAC06G18900D BnaC06g18910D BnaC06g27360D BnaC06g31050D BnaC06g31060D BnaC06g32860D BnaC06g43110D BnaC07g02730D BnaC07g02740D BnaC07g05700D BnaC07g07370D BnaC07g18120D BnaC07g18130D BnaC07g19830D BnaC07g22030D BnaC07g27850D BnaC07g27860D BnaC07g32340D BnaC07g34710D BnaC07g34720D BnaC07g45190D BnaC08g09210D
BnaC08g17020D BnaC08g17030D BnaC08g18230D BnaC08g19110D BnaC08g24870D BnaC08g28560D BnaC08g41990D BnaC08g42770D BnaC09g06980D BnaC09g10370D BnaC09g12360D BnaC09g15650D BnaC09g19920D BnaC09g22550D BnaC09g32930D BnaC09g44100D BnaC09g49010D BnaC09g52040D BnaC09g52050D BnaCnng01900D BnaCnng03610D BnaCnng03810D BnaCnng05930D BnaCnng05940D BnaCnng07660D
BnaCnng16180D BnaCnng35050D BnaCnng45320D BnaCnng49880D BnaCnng71510D BnaCnng77590D BnaCnng77620D BnaCnng77630D BnaUnng04450D

Regulon: BnaCnng27470D targets
